Pdigitatum (Penicillium-GEMs): superpathway of purine nucleotides de novo biosynthesis II
Organism: Penicillium digitatum
20 reactions and 12 genes.
The model file names no subsystems; reactions are grouped by the subsystem or pathway that their identifiers have in BiGG, VMH, KEGG or MetaCyc, so a group may be only a fragment of its pathway.

1. no name ENZRXN0-804 (RXN0-746)
   formate + H+ + GTP → CO2 + H2O + dGTP  (CCO-CYTOSOL)

2. no name ENZRXN66-2185 (FGAMSYN-RXN)
   N2-formyl-N1-(5-phospho-beta-D-ribosyl)glycinamide + L-glutamine + H2O + ATP → L-glutamate + ADP + phosphate + 2-(formamido)-N1-(5-phospho-beta-D-ribosyl)acetamidine + H+  (CCO-CYTOSOL)
   Genes: 2429

3. no name AIRS-ENZRXN (AIRS-RXN)
   2-(formamido)-N1-(5-phospho-beta-D-ribosyl)acetamidine + ATP → ADP + phosphate + 5-amino-1-(5-phospho-beta-D-ribosyl)imidazole + H+  (CCO-CYTOSOL)
   Genes: 3888

4. no name ENZRXNQT-17006 (GDPKIN-RXN)
   GDP + ATP → GTP + ADP  (CCO-CYTOSOL)
   Genes: 4649

5. no name ENZRXN-787 (SAICARSYN-RXN)
   ATP + L-aspartate + 5-amino-1-(5-phospho-D-ribosyl)imidazole-4-carboxylate → H+ + 5'-phosphoribosyl-4-(N-succinocarboxamide)-5-aminoimidazole + ADP + phosphate  (CCO-CYTOSOL)
   Genes: 1280

6. no name ENZRXN-788 (AICARSYN-RXN)
   5'-phosphoribosyl-4-(N-succinocarboxamide)-5-aminoimidazole → fumarate + 5-amino-1-(5-phospho-D-ribosyl)imidazole-4-carboxamide  (CCO-CYTOSOL)
   Genes: 8795

7. 5-aminoimidazole-4-carboxamide ribonucleotide transformylase (AICARTRANSFORM-RXN)
   5-amino-1-(5-phospho-D-ribosyl)imidazole-4-carboxamide + an N10-formyl-tetrahydrofolate → 5-formamido-1-(5-phospho-D-ribosyl)-imidazole-4-carboxamide + a tetrahydrofolate  (CCO-CYTOSOL)
   Genes: 655

8. no name ENZRXN3O-1467 (IMPCYCLOHYDROLASE-RXN)
   5-formamido-1-(5-phospho-D-ribosyl)-imidazole-4-carboxamide → IMP + H2O  (CCO-CYTOSOL)
   Genes: 655

9. no name ADENYLOSUCCINATE-SYNTHASE-ENZRXN (ADENYLOSUCCINATE-SYNTHASE-RXN)
   IMP + GTP + L-aspartate → adenylo-succinate + 2 H+ + phosphate + GDP  (CCO-CYTOSOL)
   Genes: 5168

10. no name ENZRXN66-2548 (AMPSYN-RXN)
   adenylo-succinate → AMP + fumarate  (CCO-CYTOSOL)
   Genes: 8795

11. no name ENZRXN-3183 (IMP-DEHYDROG-RXN)
   IMP + NAD+ + H2O ⇌ XMP + H+ + NADH  (CCO-CYTOSOL)
   Genes: 5760

12. no name GMP-SYN-GLUT-ENZRXN (GMP-SYN-GLUT-RXN)
   XMP + ATP + L-glutamine + H2O → GMP + AMP + diphosphate + L-glutamate + 2 H+  (CCO-CYTOSOL)
   Genes: 3475

13. no name ENZRXN3O-103 (GUANYL-KIN-RXN)
   ATP + GMP → ADP + GDP  (CCO-CYTOSOL)
   Genes: 3989

14. no name ENZRXN0-805 (RXN0-745)
   ATP + H+ + formate → dATP + CO2 + H2O  (CCO-CYTOSOL)

15. no name ENZRXN0-806 (RXN0-747)
   ADP + a reduced NrdH glutaredoxin-like protein → dADP + H2O + an oxidized NrdH glutaredoxin-like protein  (CCO-CYTOSOL)
   Genes: 777

16. no name ENZRXNQT-7446 (DADPKIN-RXN)
   ATP + dADP → ADP + dATP  (CCO-CYTOSOL)
   Genes: 4649

17. no name ENZRXN-14793 (RXN0-748)
   GDP + a reduced NrdH glutaredoxin-like protein → an oxidized NrdH glutaredoxin-like protein + H2O + dGDP  (CCO-CYTOSOL)
   Genes: 777

18. no name ENZRXN3O-4119 (DGDPKIN-RXN)
   dGDP + ATP → dGTP + ADP  (CCO-CYTOSOL)
   Genes: 4649

19. no name PRPPAMIDOTRANS-ENZRXN (PRPPAMIDOTRANS-RXN)
   5-phospho-alpha-D-ribose 1-diphosphate + H2O + L-glutamine → diphosphate + L-glutamate + 5-phospho-beta-D-ribosylamine  (CCO-CYTOSOL)
   Genes: 3772

20. no name ENZRXN3O-1656 (GLYRIBONUCSYN-RXN)
   ATP + 5-phospho-beta-D-ribosylamine + glycine → N1-(5-phospho-beta-D-ribosyl)glycinamide + ADP + phosphate + H+  (CCO-CYTOSOL)
   Genes: 3888

Genes: 3475, 8795, 3888, 2429, 4649, 655, 5168, 1280, 5760, 777, 3989, 3772